# forkhead class A signaling pathway

Organism: Chinchilla lanigera
Source: Rat Genome Database Pathway Ontology annotations
Evidence codes: ISO sequence orthology

The signaling pathway mediated by the FoxA subgroup of forkhead family of transcription factors plays important roles in development and in modulating steroid hormone signaling. Three FoxA genes carry out overlapping yet distinct functions. FOXA1 appears to modulate steroid receptor activity in breast and prostate cancer.

Genes annotated directly: ISO from PID (78):
F2 Dscam Nr2f2 Nr3c1 Sod1 Foxa1 Tff1 Prdm15 Kcnj11 Foxa3 Hadh Cpt1a Cpt1b Alb Atp5pf Cpt1c Cebpd Tfrc Slc2a2 Ap1b1 Ndufv3 Col18a1 Sftpd Brca1 Cebpa
Nrip1 Xbp1 Crebbp Tat Creb1 Ucp2 Cdkn1b Igfbp1 Pck1 Pklr Abcc8 Scgb1a1 Ins Nfib Acadm Esr1 Nf1 Foxf1 Jun Akt1 Pdx1 Aldob Shh Vtn Acadvl
G6pc1 Nfic Pou2f1 Gcg Hnf4a Apoa1 Gck Bdh1 Fos C4bpb Ep300 Alas1 Pisd Ttr Nkx3-1 Foxa2 Hnf1a Ncoa3 Apob Hmgcs1 Dlk1 Sp1 Hnf1b Nfia LOC102021597
Cebpb Nkx2-1 Ar

Identifier: PW:0000958
Parent terms: is a forkhead signaling pathway
